Organism: Paludisphaera borealis. Proteins placed by automatic annotation (unreviewed entries).

Sub-pathway: UDP-alpha-D-glucuronate from UDP-alpha-D-glucose
Step 1 of 1: UDP-glucose 6-dehydrogenase (EC 1.1.1.22). Genes: tuaD (BSF38_03090, A0A1U7CRL2)
  UDP-alpha-D-glucose + 2 NAD(+) + H2O = UDP-alpha-D-glucuronate + 2 NADH + 3 H(+) [RHEA:23596]

Pathway: UDP-alpha-D-glucuronate biosynthesis (nucleotide-sugar biosynthesis) in Paludisphaera borealis.
